Menaquinone biosynthesis in Ehrlichia chaffeensis Arkansas

Genome GCF_000013145.1 (Alphaproteobacteria); 1 of 12 orthologous groups present.

- MenH, 2-succinyl-6-hydroxy-2,4-cyclohexadiene-1-carboxylate synthase (COG0596; EC 4.2.99.20): ECH_RS00930 (WP_226988422.1, 268 aa), ECH_RS01325 (WP_006011209.1, 260 aa)
Not found in this genome: MenF (COG1169), MenD (COG1165), MenC (COG1441), MenE/FadK (COG0318), MenB (COG0447), FadM (COG0824), MenA (COG1575), MqnA (COG1427), Add (COG1816), MtnN (COG0775), MqnD (COG2107)
